Pathway: Phenylalanine, tyrosine and tryptophan biosynthesis - Staphylococcus roterodami
KEGG pathway srot00400
Organism: Staphylococcus roterodami (Prokaryotes > Bacteria > Bacilli > Staphylococcus)
Projected from a reference pathway through KEGG orthologs, so not all of it need apply to this organism.
Class: Metabolism > Amino acid metabolism

## Shikimate pathway, phosphoenolpyruvate + erythrose-4P => chorismate (module M00022, complete in this genome)
Step 1: Phosphoenolpyruvate + D-Erythrose 4-phosphate => 2-Dehydro-3-deoxy-D-arabino-heptonate 7-phosphate. Phosphoenolpyruvate + D-Erythrose 4-phosphate + H2O <=> 2-Dehydro-3-deoxy-D-arabino-heptonate 7-phosphate + Orthophosphate (R01826, EC 2.5.1.54). Catalysed by 3-deoxy-7-phosphoheptulonate synthase / chorismate mutase: ML435_08150.
Step 2: 2-Dehydro-3-deoxy-D-arabino-heptonate 7-phosphate => 3-Dehydroquinate. 2-Dehydro-3-deoxy-D-arabino-heptonate 7-phosphate <=> 3-Dehydroquinate + Orthophosphate (R03083, EC 4.2.3.4). Catalysed by 3-dehydroquinate synthase: aroB (ML435_06825).
Step 3: 3-Dehydroquinate <=> 3-Dehydroshikimate. 3-Dehydroquinate <=> 3-Dehydroshikimate + H2O (R03084, EC 4.2.1.10). Catalysed by 3-dehydroquinate dehydratase I: aroD (ML435_03935).
Step 4: 3-Dehydroshikimate <=> Shikimate. Shikimate + NADP+ <=> 3-Dehydroshikimate + NADPH + H+ (R02413, EC 1.1.1.25). Catalysed by shikimate dehydrogenase: aroE (ML435_07485).
Step 5: Shikimate => Shikimate 3-phosphate. ATP + Shikimate <=> ADP + Shikimate 3-phosphate (R02412, EC 2.7.1.71). Catalysed by shikimate kinase: ML435_07195.
Step 6: Shikimate 3-phosphate <=> 5-O-(1-Carboxyvinyl)-3-phosphoshikimate. Phosphoenolpyruvate + Shikimate 3-phosphate <=> Orthophosphate + 5-O-(1-Carboxyvinyl)-3-phosphoshikimate (R03460, EC 2.5.1.19). Catalysed by 3-phosphoshikimate 1-carboxyvinyltransferase: aroA (ML435_06820).
Step 7: 5-O-(1-Carboxyvinyl)-3-phosphoshikimate => Chorismate. 5-O-(1-Carboxyvinyl)-3-phosphoshikimate <=> Chorismate + Orthophosphate (R01714, EC 4.2.3.5). Catalysed by chorismate synthase: aroC (ML435_06830).

## Tryptophan biosynthesis, chorismate => tryptophan (module M00023, complete in this genome)
Step 1: Chorismate => Anthranilate. Chorismate + Ammonia <=> Anthranilate + Pyruvate + H2O (R00985, EC 4.1.3.27). Catalysed by anthranilate synthase component I: ML435_06340; anthranilate synthase component II: ML435_06345. Alternatively: Chorismate + L-Glutamine <=> Anthranilate + Pyruvate + L-Glutamate (R00986, EC 4.1.3.27). Catalysed by anthranilate synthase component I: ML435_06340; anthranilate synthase component II: ML435_06345.
Step 2: Anthranilate <=> N-(5-Phospho-D-ribosyl)anthranilate. N-(5-Phospho-D-ribosyl)anthranilate + Diphosphate <=> Anthranilate + 5-Phospho-alpha-D-ribose 1-diphosphate (R01073, EC 2.4.2.18). Catalysed by anthranilate phosphoribosyltransferase: trpD (ML435_06350).
Step 3: N-(5-Phospho-D-ribosyl)anthranilate <=> 1-(2-Carboxyphenylamino)-1-deoxy-D-ribulose 5-phosphate (R03509, EC 5.3.1.24). Catalysed by phosphoribosylanthranilate isomerase: ML435_06360.
Step 4: 1-(2-Carboxyphenylamino)-1-deoxy-D-ribulose 5-phosphate <=> Indoleglycerol phosphate. 1-(2-Carboxyphenylamino)-1-deoxy-D-ribulose 5-phosphate <=> Indoleglycerol phosphate + CO2 + H2O (R03508, EC 4.1.1.48). Catalysed by indole-3-glycerol phosphate synthase: trpC (ML435_06355).
Step 5: Indoleglycerol phosphate <=> L-Tryptophan. L-Serine + Indoleglycerol phosphate <=> L-Tryptophan + D-Glyceraldehyde 3-phosphate + H2O (R02722, EC 4.2.1.20). Catalysed by tryptophan synthase alpha chain: trpA (ML435_06370); tryptophan synthase beta chain: trpB (ML435_06365).

## Phenylalanine biosynthesis, chorismate => phenylpyruvate => phenylalanine (module M00024, partly present)
Step 1: Chorismate <=> Prephenate (R01715, EC 5.4.99.5). Catalysed by chorismate mutase: ML435_07720; 3-deoxy-7-phosphoheptulonate synthase / chorismate mutase: ML435_08150.
Step 2: Prephenate => Phenylpyruvate. Prephenate <=> Phenylpyruvate + H2O + CO2 (R01373, EC 4.2.1.51). Catalysed by prephenate dehydratase: ML435_09490.
Step 3: Phenylpyruvate <=> L-Phenylalanine. L-Phenylalanine + 2-Oxoglutarate <=> Phenylpyruvate + L-Glutamate (R00694, EC 2.6.1.9). Catalysed by histidinol-phosphate aminotransferase: hisC (ML435_03430), ML435_12930.

## Tyrosine biosynthesis, chorismate => HPP => tyrosine (module M00025, partly present)
Step 1: Chorismate <=> Prephenate. Reaction R01715 (ML435_07720, ML435_08150), as in step 1 of module M00024.
Step 2: Prephenate <=> 3-(4-Hydroxyphenyl)pyruvate. Prephenate + NAD+ <=> 3-(4-Hydroxyphenyl)pyruvate + CO2 + NADH + H+ (R01728, EC 1.3.1.12). Catalysed by prephenate dehydrogenase: ML435_06330.
Step 3: 3-(4-Hydroxyphenyl)pyruvate <=> L-Tyrosine. L-Tyrosine + 2-Oxoglutarate <=> 3-(4-Hydroxyphenyl)pyruvate + L-Glutamate (R00734, EC 2.6.1.9). Catalysed by histidinol-phosphate aminotransferase: hisC, ML435_12930.

## Further reactions
- L-Arogenate => L-Phenylalanine. L-Arogenate <=> L-Phenylalanine + H2O + CO2 (R00691, EC 4.2.1.51). Catalysed by prephenate dehydratase: ML435_09490.
- Indoleglycerol phosphate <=> Indole. Indoleglycerol phosphate <=> Indole + D-Glyceraldehyde 3-phosphate (R02340, EC 4.2.1.20). Catalysed by tryptophan synthase alpha chain: trpA; tryptophan synthase beta chain: trpB.
- Indole => L-Tryptophan. L-Serine + Indole <=> L-Tryptophan + H2O (R00674, EC 4.2.1.20). Catalysed by tryptophan synthase alpha chain: trpA; tryptophan synthase beta chain: trpB.

## Modules complete in this genome
- Shikimate pathway, phosphoenolpyruvate + erythrose-4P => chorismate (M00022)
- Tryptophan biosynthesis, chorismate => tryptophan (M00023)
